Reactions with no subsystem in unclassified Clostridiales 2 (metagenomic species pangenome msp_1695) (part 2 of 2)
Subsystem of Gut microbiome atlas model msp_1695, a genome-scale metabolic model of unclassified Clostridiales 2 (metagenomic species pangenome msp_1695). It holds 331 reactions.

reaction | equation | compartment | EC | gene rule | PMID
rxn10206: anteisoheptadecanoyl-glycerol-3-phosphate O-acyltransferase | Glycerol-3-phosphate + fa12coa → CoA + 1-anteisoheptadecanoyl-sn-glycerol 3-phosphate | cytosol | 2.3.1.15 | - | -
rxn10215: anteisoheptadecanoyl-1-acylglycerol-3-phosphate O-acyltransferase | fa12coa + 1-anteisoheptadecanoyl-sn-glycerol 3-phosphate → CoA + 1,2-dianteisoheptadecanoyl-sn-glycerol 3-phosphate | cytosol | 2.3.1.51 | - | -
rxn10239: anteisoheptadecanoyl-phosphatidic acid phosphatase | H2O + 1,2-dianteisoheptadecanoyl-sn-glycerol 3-phosphate → Phosphate + H+ + 1,2-Dianteisoheptadecanoyl-sn-glycerol | cytosol | 3.1.3.4 | - | -
rxn10254: anteisoheptadecanoyl-Diacylglycerol kinase | ATP + 1,2-Dianteisoheptadecanoyl-sn-glycerol → ADP + 1,2-dianteisoheptadecanoyl-sn-glycerol 3-phosphate | cytosol | 2.7.1.107 | - | -
rxn05252: FACOAL170(ISO) | ATP + CoA + H+ + fa11 → PPi + AMP + fa11coa | cytosol | 6.2.1.3 | - | -
rxn10205: isoheptadecanoyl-glycerol-3-phosphate O-acyltransferase | Glycerol-3-phosphate + fa11coa → CoA + 1-isoheptadecanoyl-sn-glycerol 3-phosphate | cytosol | 2.3.1.15 | - | -
rxn10214: isoheptadecanoyl-1-acylglycerol-3-phosphate O-acyltransferase | fa11coa + 1-isoheptadecanoyl-sn-glycerol 3-phosphate → CoA + 1,2-diisoheptadecanoyl-sn-glycerol 3-phosphate | cytosol | 2.3.1.51 | - | -
rxn10238: isoheptadecanoyl-phosphatidic acid phosphatase | H2O + 1,2-diisoheptadecanoyl-sn-glycerol 3-phosphate → Phosphate + H+ + 1,2-Diisoheptadecanoyl-sn-glycerol | cytosol | 3.1.3.4 | - | -
rxn10253: isoheptadecanoyl-Diacylglycerol kinase | ATP + 1,2-Diisoheptadecanoyl-sn-glycerol → ADP + 1,2-diisoheptadecanoyl-sn-glycerol 3-phosphate | cytosol | 2.7.1.107 | - | -
rxn05256: APSPTi | APS + trdrd → AMP + Sulfite + trdox | cytosol | 1.8.4.10 | - | -
rxn05733: cysteine synthase (Thiosulfate) | H2S2O3 + O-Acetyl-L-serine + trdrd → Acetate + Sulfite + L-Cysteine + trdox | cytosol | 4.2.99.8, 2.5.1.47, 2.5.1.49 | - | -
rxn03382: O-Acetylhomoserine succinate-lyase (adding cysteine) | Selenocysteine + O-Acetylhomoserine ⇌ Acetate + H+ + Selenocystathionine | cytosol | 2.5.1.48 | - | -
rxn03374: Selenocystathionine Lysteine-lyase (deaminating) | H2O + Selenocystathionine ⇌ NH3 + 2-Oxobutyrate + Selenocysteine | cytosol | 4.4.1.1 | - | -
rxn05778 | NADH + NH3 + 2-Oxo acid → H2O + NAD + alpha-Amino acid | cytosol | 1.4.1.1, 1.4.1.2, 1.4.1.3, 1.4.1.4, 1.4.1.5, 1.4.1.7, 1.4.1.8, 1.4.1.9, 1.4.1.10, 1.4.1.12, 1.4.1.15, 1.4.1.19, 1.4.1.20 | - | -
rxn05779 | NADPH + NH3 + 2-Oxo acid → H2O + NADP + alpha-Amino acid | cytosol | 1.4.1.1, 1.4.1.2, 1.4.1.3, 1.4.1.4, 1.4.1.5, 1.4.1.7, 1.4.1.8, 1.4.1.9, 1.4.1.10, 1.4.1.12, 1.4.1.15, 1.4.1.19, 1.4.1.20 | - | -
rxn05872: Secondary_alcohol:NAD+ oxidoreductase | NADH + H+ + Ketone → NAD + Secondary alcohol | cytosol | 1.1.1.1 | - | -
rxn05990: triacylglycerol acylhydrolase | H2O + Triglyceride → Carboxylic acid + H+ + 1,2-Diacyl-sn-glycerol | cytosol | 3.1.1.3, 3.1.1.34, 3.1.1.79 | - | -
rxn06218: 1,2-Diacyl-sn-glycerol acylhydrolase | H2O + 1,2-Diacyl-sn-glycerol → Carboxylic acid + H+ + 2-Glyceride | cytosol | 3.1.1.3 | - | -
rxn05994: acyl-[acyl-carrier-protein]:NAD+ oxidoreductase | NADH + H+ + trans-2,3-Dehydroacyl-[acyl-carrier protein] → NAD + Acyl-[acyl-carrier protein] | cytosol | 1.3.1.9 | - | -
rxn05995: Acyl-[acyl-carrier protein]:NADP+ oxidoreductase (A-specific) | NADPH + H+ + trans-2,3-Dehydroacyl-[acyl-carrier protein] → NADP + Acyl-[acyl-carrier protein] | cytosol | 1.3.1.10, 1.3.1.39 | - | -
rxn06108: NADH:ubiquinone oxidoreductase | NADH + H+ + Q → NAD + QH2 | cytosol | 1.6.5.3 | - | -
rxn06182: Protein-tyrosine-phosphate phosphohydrolase | H2O + Protein tyrosine phosphate → Phosphate + H+ + Protein tyrosine | cytosol | 3.1.3.48 | - | -
rxn06194: Protein glutamine amidohydrolase | H2O + Protein glutamine → NH3 + Protein glutamate | cytosol | 3.5.1.44 | - | -
rxn06195: S-Adenosyl-L-methionine:protein-L-glutamate O-methyltransferase | S-Adenosyl-L-methionine + Protein glutamate → S-Adenosyl-homocysteine + Protein glutamate methyl ester | cytosol | 2.1.1.80 | - | -
rxn06196: Protein-L-glutamate-O4-methyl-ester acylhydrolase | H2O + Protein glutamate methyl ester ⇌ H+ + Methanol + Protein glutamate | cytosol | 3.1.1.61 | - | -
rxn09978: beta-glucosidase (methyl-alpha-D-glucoside) | H2O + alpha-Methyl-D-glucoside ⇌ D-Glucose + Methanol | cytosol | 3.2.1.21 | - | -
rxn08129: Amylomaltase (maltohexaose) | Maltose + Maltohexaose ⇌ D-Glucose + Maltoheptaose | cytosol | 2.4.1.25 | - | -
rxn09502: Glucokinase | ATP + D-Glucose → ADP + beta-D-Glucose 6-phosphate | cytosol | 2.7.1.2 | - | -
rxn09979: beta-glucosidase | H2O + beta-Methylglucoside ⇌ D-Glucose + Methanol | cytosol | 3.2.1.21 | - | -
rxn06209: UDP-N-acetyl-D-glucosamine:phosphatidylinositol | UDP-N-acetylglucosamine + 1-Phosphatidyl-myo-inositol ⇌ UDP + N-Acetyl-D-glucosaminylphosphatidylinositol | cytosol | 2.4.1.198 | - | -
rxn06244: UDPgalactose:beta-D-galactosyl-1,4-N-acetyl-D-glucosaminide | UDP-galactose + beta-D-Galactosyl-1,4-N-acetyl-D-glucosaminyl-R ⇌ UDP + alpha-D-Galactosyl-1,3-beta-D-galactosyl-1,4-N-acetyl-D- glucosaminyl-R | cytosol | 2.4.1.87 | - | -
rxn06285 | S-Adenosyl-L-methionine + DNA adenine → S-Adenosyl-homocysteine + H+ + DNA 6-methylaminopurine | cytosol | 2.1.1.72 | - | -
rxn06298: tRNA-uridine uracilmutase | tRNA uridine → tRNA pseudouridine | cytosol | 5.4.99.12 | - | -
rxn06347: (3R)-3-Hydroxyacyl-CoA hydro-lyase | (R)-3-Hydroxyacyl-CoA ⇌ H2O + cis-2,3-Dehydroacyl-CoA | cytosol | 4.2.1.17 | - | -
rxn06394 | H2O + GM3 → Neu5Ac + LacCer | cytosol | 3.2.1.18 | - | -
rxn06459: 5,10-Methylenetetrahydrofolate:tRNA-UpsiC | 5-10-Methylenetetrahydrofolate + FADH2 + tRNA UpsiC → FAD + Tetrahydrofolate + tRNA TpsiC | cytosol | 2.1.1.74 | - | -
rxn06485: tRNA-guanine:queuine tRNA-ribosyltransferase | Base Q + tRNA guanine → H+ + Guanine + tRNA queuine | cytosol | 2.4.2.29 | - | -
rxn06584: S-(2-Hydroxyacyl)glutathione hydrolase | H2O + S-(2-Hydroxyacyl)glutathione → GSH + 2-Hydroxy carboxylate | cytosol | 3.1.2.6 | - | -
rxn06614: S-Adenosyl-L-methionine:protein-L-isoaspartate O-methyltransferase | S-Adenosyl-L-methionine + Protein L-isoaspartate → S-Adenosyl-homocysteine + Protein L-isoaspartate methyl ester | cytosol | 2.1.1.77 | - | -
rxn06624: Aminoacyl-tRNA aminoacylhydrolase | H2O + N-Substituted aminoacyl-tRNA → H+ + tRNA + N-Substituted amino acid | cytosol | 3.1.1.29 | - | -
rxn06648: 2'-Deoxyribonucleoside triphosphate:oxydized-thioredoxin | Ribonucleoside triphosphate + trdrd → H2O + 2'-Deoxyribonucleoside triphosphate + trdox | cytosol | 1.17.4.2 | - | -
rxn06726: Biotin:apo-[acetyl-CoA:carbondioxide ligase (ADP-forming)] ligase | ATP + H+ + BIOT + Apo-[acetyl-CoA carboxylase] → PPi + AMP + Holo-[acetyl-CoA carboxylase] | cytosol | 6.3.4.15 | - | -
rxn06752 | H2O + GM2 → Neu5Ac + GA2 | cytosol | 3.2.1.18 | - | -
rxn06760 | H2O + GD1a → Neu5Ac + GM1 | cytosol | 3.2.1.18 | - | -
rxn06768: Formate acetyltransferase-glycine | S-Adenosyl-L-methionine + Dihydroflavodoxin + [Formate C-acetyltransferase]-glycine ⇌ L-Methionine + 5'-Deoxyadenosine + Flavodoxin semiquinone + [Formate C-acetyltransferase]-glycin-2-yl radical | cytosol | 1.97.1.4 | - | -
rxn06823: Cyanoglycoside glucohydrolase | H2O + Cyanoglycoside → D-Glucose + Cyanohydrin | cytosol | 3.2.1.21 | - | -
rxn06889 | cis-3-Chloro-2-propene-1-ol → 2 H+ + cis-3-Chloroallyl aldehyde | cytosol | 1.1.1.1 | - | -
rxn06947: Formyl-L-methionyl peptide amidohydrolase | H2O + Formyl-L-methionyl peptide ⇌ Formate + H+ + Methionyl peptide | cytosol | 3.5.1.88 | - | -
rxn06958: rubredoxin:superoxide oxidoreductase | 2 H+ + O2- + Reduced rubredoxin ⇌ H2O2 + Oxidized rubredoxin | cytosol | 1.15.1.2 | - | -
rxn07056 | H2O + Amide → NH3 + Carboxylic acid | cytosol | 3.5.1.1, 3.5.1.2, 3.5.1.3, 3.5.1.4, 3.5.1.5, 3.5.1.6, 3.5.1.12, 3.5.1.19, 3.5.1.20, 3.5.1.29, 3.5.1.30, 3.5.1.35, 3.5.1.38, 3.5.1.42, 3.5.1.43, 3.5.1.44 | - | -
rxn07846 | 2 GTP ⇌ 2 PPi + cdiGMP | cytosol | 4.6.1.- | - | -
rxn07987: 3-oxoacyl-[acyl-carrier-protein] reductase (n-C12:1) | NADPH + H+ + 3-oxo-cis-dodec-5-enoyl-[acyl-carrier protein] → NADP + (R)-3-hydroxy-cis-dodec-5-enoyl-[acyl-carrier protein] | cytosol | 1.1.1.100 | - | -
rxn07989: 3-oxoacyl-[acyl-carrier-protein] reductase (n-C14:1) | NADPH + H+ + 3-oxo-cis-myristol-7-eoyl-[acyl-carrier protein] → NADP + (R)-3-hydroxy-cis-myristol-7-eoyl-[acyl-carrier protein] | cytosol | 1.1.1.100 | - | -
rxn07991: 3-oxoacyl-[acyl-carrier-protein] reductase (n-C16:1) | NADPH + H+ + 3-oxo-cis-palm-9-eoyl-[acyl-carrier protein] → NADP + (R)-3-hydroxy-cis-palm-9-eoyl-[acyl-carrier protein] | cytosol | 1.1.1.100 | - | -
rxn07992: 3-oxoacyl-[acyl-carrier-protein] reductase (n-C18:0) | NADPH + H+ + 3-Oxooctadecanoyl-[acyl-carrier protein] → NADP + R-3-Hydroxyoctadecanoyl-acyl-carrierprotein- | cytosol | 1.1.1.100 | - | -
rxn07993: 3-oxoacyl-[acyl-carrier-protein] reductase (n-C18:1) | NADPH + H+ + 3-oxo-cis-vacc-11-enoyl-[acyl-carrier protein] → NADP + (R)-3-hydroxy-cis-vacc-11-enoyl-[acyl-carrier protein] | cytosol | 1.1.1.100 | - | -
rxn07994: 3-oxoacyl-[acyl-carrier-protein] reductase (n-C4:0) | NADPH + H+ + Acetoacetyl-ACP → NADP + (R)-3-Hydroxyacyl-[acyl-carrier protein] | cytosol | 1.1.1.100 | - | -
rxn08386: enoyl-[acyl-carrier-protein] reductase (NADH) (n-C12:1) | NADH + H+ + trans-3-cis-5-dodecenoyl-[acyl-carrier protein] → NAD + cis-dodec-5-enoyl-[acyl-carrier protein] | cytosol | 1.3.1.9 | - | -
rxn08387: enoyl-[acyl-carrier-protein] reductase (NADPH) (n-C12:1) | NADPH + H+ + trans-3-cis-5-dodecenoyl-[acyl-carrier protein] → NADP + cis-dodec-5-enoyl-[acyl-carrier protein] | cytosol | 1.3.1.10 | - | -
rxn08390: enoyl-[acyl-carrier-protein] reductase (NADH) (n-C14:1) | NADH + H+ + trans-3-cis-7-myristoleoyl-[acyl-carrier protein] → NAD + Tetradecenoyl-ACP | cytosol | 1.3.1.9 | - | -
rxn08085: 1-tetradec-7-enoyl-sn-glycerol 3-phosphate O-acyltransferase (n-C14:1) | Tetradecenoyl-ACP + 1-tetradec-7-enoyl-sn-glycerol 3-phosphate ⇌ ACP + 1,2-ditetradec-7-enoyl-sn-glycerol 3-phosphate | cytosol | 2.3.1.51 | - | -
rxn08089: 1-octadec-7-enoyl-sn-glycerol 3-phosphate O-acyltransferase (n-C18:1) | Octadecenoyl-ACP + 1-octadec-11-enoyl-sn-glycerol 3-phosphate ⇌ ACP + 1,2-dioctadec-11-enoyl-sn-glycerol 3-phosphate | cytosol | 2.3.1.51 | - | -
rxn08548: glycerol-3-phosphate acyltransferase (C14:1) | Glycerol-3-phosphate + Tetradecenoyl-ACP ⇌ ACP + 1-tetradec-7-enoyl-sn-glycerol 3-phosphate | cytosol | 2.3.1.15 | - | -
rxn08552: glycerol-3-phosphate acyltransferase (C18:1) | Glycerol-3-phosphate + Octadecenoyl-ACP ⇌ ACP + 1-octadec-11-enoyl-sn-glycerol 3-phosphate | cytosol | 2.3.1.15 | - | -
rxn09068: Phosphatidate phosphatase (n-C18:1) | H2O + 1,2-dioctadec-11-enoyl-sn-glycerol 3-phosphate → Phosphate + H+ + 1,2-Diacyl-sn-glycerol dioctadec-11-enoyl | cytosol | 3.1.3.4 | - | -
rxn08300: diacylglycerol kinase (n-C18:1) | ATP + 1,2-Diacyl-sn-glycerol dioctadec-11-enoyl → ADP + 1,2-dioctadec-11-enoyl-sn-glycerol 3-phosphate | cytosol | 2.7.1.107 | - | -
rxn09064: Phosphatidate phosphatase (n-C14:1) | H2O + 1,2-ditetradec-7-enoyl-sn-glycerol 3-phosphate → Phosphate + H+ + 1,2-Diacyl-sn-glycerol ditetradec-7-enoyl | cytosol | 3.1.3.4 | - | -
rxn08296: diacylglycerol kinase (n-C14:1) | ATP + 1,2-Diacyl-sn-glycerol ditetradec-7-enoyl → ADP + 1,2-ditetradec-7-enoyl-sn-glycerol 3-phosphate | cytosol | 2.7.1.107 | - | -
rxn08435: fatty-acyl-ACP hydrolase | H2O + Tetradecenoyl-ACP → H+ + ACP + tetradecenoate | cytosol | 3.1.2.14 | - | -
rxn08451: fatty-acid-CoA ligase (tetradecenoate transport via vectoral Co-A coupling) | ATP + CoA + H+ + tetradecenoate → PPi + AMP + Tetradecenoyl-CoA | cytosol | 6.2.1.3 | - | -
rxn08391: enoyl-[acyl-carrier-protein] reductase (NADPH) (n-C14:1) | NADPH + H+ + trans-3-cis-7-myristoleoyl-[acyl-carrier protein] → NADP + Tetradecenoyl-ACP | cytosol | 1.3.1.10 | - | -
rxn08394: enoyl-[acyl-carrier-protein] reductase (NADH) (n-C16:1) | NADH + H+ + trans-3-cis-9-palmitoleoyl-[acyl-carrier protein] → NAD + Hexadecenoyl-ACP | cytosol | 1.3.1.9 | - | -
rxn08087: 1-hexadec-7-enoyl-sn-glycerol 3-phosphate O-acyltransferase (n-C16:1) | Hexadecenoyl-ACP + 1-hexadec-9-enoyl-sn-glycerol 3-phosphate → ACP + 1,2-dihexadec-9-enoyl-sn-glycerol 3-phosphate | cytosol | 2.3.1.51 | - | -
rxn09066: Phosphatidate phosphatase (n-C16:1) | H2O + 1,2-dihexadec-9-enoyl-sn-glycerol 3-phosphate → Phosphate + H+ + 1,2-Diacyl-sn-glycerol dihexadec-9-enoyl | cytosol | 3.1.3.4 | - | -
rxn08298: diacylglycerol kinase (n-C16:1) | ATP + 1,2-Diacyl-sn-glycerol dihexadec-9-enoyl → ADP + 1,2-dihexadec-9-enoyl-sn-glycerol 3-phosphate | cytosol | 2.7.1.107 | - | -
rxn08437: fatty-acyl-ACP hydrolase | H2O + Hexadecenoyl-ACP → H+ + ACP + hexadecenoate | cytosol | 3.1.2.14 | - | -
rxn08453: fatty-acid-CoA ligase (hexadecenoate transport via vectoral Co-A coupling) | ATP + CoA + H+ + hexadecenoate → PPi + AMP + Hexadecenoyl-CoA | cytosol | 6.2.1.3 | - | -
rxn08550: glycerol-3-phosphate acyltransferase (C16:1) | Glycerol-3-phosphate + Hexadecenoyl-ACP → ACP + 1-hexadec-9-enoyl-sn-glycerol 3-phosphate | cytosol | 2.3.1.15 | - | -
rxn08395: enoyl-[acyl-carrier-protein] reductase (NADPH) (n-C16:1) | NADPH + H+ + trans-3-cis-9-palmitoleoyl-[acyl-carrier protein] → NADP + Hexadecenoyl-ACP | cytosol | 1.3.1.10 | - | -
rxn08396: enoyl-[acyl-carrier-protein] reductase (NADH) (n-C18:0) | NADH + H+ + trans-octadec-2-enoyl-[acyl-carrier protein] → NAD + Octadecanoyl-ACP | cytosol | 1.3.1.9 | - | -
rxn08088: 1-octadecanoyl-sn-glycerol 3-phosphate O-acyltransferase (n-C18:0) | Octadecanoyl-ACP + 1-octadecanoyl-sn-glycerol 3-phosphate → ACP + 1,2-dioctadecanoyl-sn-glycerol 3-phosphate | cytosol | 2.3.1.51 | - | -
rxn09067: Phosphatidate phosphatase (n-C18:0) | H2O + 1,2-dioctadecanoyl-sn-glycerol 3-phosphate → Phosphate + H+ + 1,2-Diacyl-sn-glycerol dioctadecanoyl | cytosol | 3.1.3.4 | - | -
rxn08299: diacylglycerol kinase (n-C18:0) | ATP + 1,2-Diacyl-sn-glycerol dioctadecanoyl → ADP + 1,2-dioctadecanoyl-sn-glycerol 3-phosphate | cytosol | 2.7.1.107 | - | -
rxn08551: glycerol-3-phosphate acyltransferase (C18:0) | Glycerol-3-phosphate + Octadecanoyl-ACP → ACP + 1-octadecanoyl-sn-glycerol 3-phosphate | cytosol | 2.3.1.15 | - | -
rxn10213: stearoyl-1-acylglycerol-3-phosphate O-acyltransferase | strcoa + 1-octadecanoyl-sn-glycerol 3-phosphate → CoA + 1,2-dioctadecanoyl-sn-glycerol 3-phosphate | cytosol | 2.3.1.51 | - | -
rxn08397: enoyl-[acyl-carrier-protein] reductase (NADPH) (n-C18:0) | NADPH + H+ + trans-octadec-2-enoyl-[acyl-carrier protein] → NADP + Octadecanoyl-ACP | cytosol | 1.3.1.10 | - | -
rxn08398: enoyl-[acyl-carrier-protein] reductase (NADH) (n-C18:1) | NADH + H+ + trans-3-cis-11-vacceoyl-[acyl-carrier protein] → NAD + Octadecenoyl-ACP | cytosol | 1.3.1.9 | - | -
rxn09455: fatty-acyl-ACP hydrolase | H2O + Octadecenoyl-ACP → H+ + ACP + octadecenoate | cytosol | 3.1.2.14 | - | -
rxn08455: fatty-acid-CoA ligase (octadecenoate transport via vectoral Co-A coupling) | ATP + CoA + H+ + octadecenoate → PPi + AMP + Octadecenoyl-CoA | cytosol | 6.2.1.3 | - | -
rxn08399: enoyl-[acyl-carrier-protein] reductase (NADPH) (n-C18:1) | NADPH + H+ + trans-3-cis-11-vacceoyl-[acyl-carrier protein] → NADP + Octadecenoyl-ACP | cytosol | 1.3.1.10 | - | -
rxn08413: 3-hydroxyacyl-CoA dehydratase (3-hydroxyoctadecanoyl-CoA) | H2O + (2E)-Octadecenoyl-CoA → (S)-3-Hydroxyoctadecanoyl-CoA | cytosol | 4.2.1.17 | - | -
rxn08448: fatty-acid-CoA ligase (decanoate transport via vectoral Co-A coupling) | ATP + CoA + H+ + Decanoate → PPi + AMP + Decanoyl-CoA | cytosol | 6.2.1.3 | - | -
rxn08449: fatty-acid-CoA ligase (dodecanoate transport via vectoral Co-A coupling) | ATP + CoA + H+ + ddca → PPi + AMP + Lauroyl-CoA | cytosol | 6.2.1.3 | - | -
rxn08454: fatty-acid-CoA ligase (octadecanoate transport via vectoral Co-A coupling) | ATP + CoA + H+ + ocdca → PPi + AMP + strcoa | cytosol | 6.2.1.3 | - | -
rxn08456: fatty-acid-CoA ligase (hexanoate transport via vectoral Co-A coupling) | ATP + CoA + H+ + Hexanoate → PPi + AMP + Hexanoyl-CoA | cytosol | 6.2.1.3 | - | -
rxn08457: fatty-acid-CoA ligase (octanoate transport via vectoral Co-A coupling) | ATP + CoA + H+ + octanoate → PPi + AMP + Octanoyl-CoA | cytosol | 6.2.1.3 | - | -
rxn08546: glycerol-3-phosphate acyltransferase (C12:0) | Glycerol-3-phosphate + Dodecanoyl-ACP → ACP + 1-dodecanoyl-sn-glycerol 3-phosphate | cytosol | 2.3.1.15 | - | -
rxn08083: 1-tetradecanoyl-sn-glycerol 3-phosphate O-acyltransferase (n-C12:0) | Dodecanoyl-ACP + 1-dodecanoyl-sn-glycerol 3-phosphate → ACP + 1,2-didodecanoyl-sn-glycerol 3-phosphate | cytosol | 2.3.1.51 | - | -
rxn09062: Phosphatidate phosphatase (n-C12:0) | H2O + 1,2-didodecanoyl-sn-glycerol 3-phosphate → Phosphate + H+ + 1,2-Diacyl-sn-glycerol didodecanoyl | cytosol | 3.1.3.4 | - | -
rxn08294: diacylglycerol kinase (n-C12:0) | ATP + 1,2-Diacyl-sn-glycerol didodecanoyl → ADP + 1,2-didodecanoyl-sn-glycerol 3-phosphate | cytosol | 2.7.1.107 | - | -
rxn08547: glycerol-3-phosphate acyltransferase (C14:0) | Glycerol-3-phosphate + Myristoyl-ACP → ACP + 1-tetradecanoyl-sn-glycerol 3-phosphate | cytosol | 2.3.1.15 | - | -
rxn08084: 1-tetradecanoyl-sn-glycerol 3-phosphate O-acyltransferase (n-C14:0) | Myristoyl-ACP + 1-tetradecanoyl-sn-glycerol 3-phosphate → ACP + 1,2-ditetradecanoyl-sn-glycerol 3-phosphate | cytosol | 2.3.1.51 | - | -
rxn09063: Phosphatidate phosphatase (n-C14:0) | H2O + 1,2-ditetradecanoyl-sn-glycerol 3-phosphate → Phosphate + H+ + 1,2-Diacyl-sn-glycerol ditetradecanoyl | cytosol | 3.1.3.4 | - | -
rxn08295: diacylglycerol kinase (n-C14:0) | ATP + 1,2-Diacyl-sn-glycerol ditetradecanoyl → ADP + 1,2-ditetradecanoyl-sn-glycerol 3-phosphate | cytosol | 2.7.1.107 | - | -
rxn10212: myristoyl-1-acylglycerol-3-phosphate O-acyltransferase | Myristoyl-CoA + 1-tetradecanoyl-sn-glycerol 3-phosphate → CoA + 1,2-ditetradecanoyl-sn-glycerol 3-phosphate | cytosol | 2.3.1.51 | - | -
rxn08549: glycerol-3-phosphate acyltransferase (C16:0) | Glycerol-3-phosphate + Palmitoyl-ACP → ACP + 1-hexadecanoyl-sn-glycerol 3-phosphate | cytosol | 2.3.1.15 | - | -
rxn08086: 1-hexadecanoyl-sn-glycerol 3-phosphate O-acyltransferase (n-C16:0) | Palmitoyl-ACP + 1-hexadecanoyl-sn-glycerol 3-phosphate → ACP + 1,2-dihexadecanoyl-sn-glycerol 3-phosphate | cytosol | 2.3.1.51 | - | -
rxn09065: Phosphatidate phosphatase (n-C16:0) | H2O + 1,2-dihexadecanoyl-sn-glycerol 3-phosphate → Phosphate + H+ + 1,2-Diacyl-sn-glycerol dihexadecanoyl | cytosol | 3.1.3.4 | - | -
rxn08297: diacylglycerol kinase (n-C16:0) | ATP + 1,2-Diacyl-sn-glycerol dihexadecanoyl → ADP + 1,2-dihexadecanoyl-sn-glycerol 3-phosphate | cytosol | 2.7.1.107 | - | -
rxn10211: palmitoyl-1-acylglycerol-3-phosphate O-acyltransferase | Palmitoyl-CoA + 1-hexadecanoyl-sn-glycerol 3-phosphate → CoA + 1,2-dihexadecanoyl-sn-glycerol 3-phosphate | cytosol | 2.3.1.51 | - | -
rxn08713: heptosyltransferase IV (LPS core synthesis) | ADP-L-glycero-D-manno-heptose + glucosyl-glucosyl-galactosyl-glucosyl-inner core oligosaccharide lipid A ⇌ ADP + core oligosaccharide lipid A | cytosol | 2.4.1.56 | - | -
rxn08857: Lysyl-tRNA synthetase | ATP + L-Lysine + H+ + tRNA(Lys) → PPi + AMP + L-Lysine-tRNA (Lys) | cytosol | 6.1.1.6 | - | -
rxn08926: murein L,D-carboxypeptidase (murein5px4p) (periplasm) | H2O + two disacharide linked murein units, pentapeptide crosslinked tetrapeptide (A2pm->D-ala) (middle of chain) ⇌ Ala-Ala + two disacharide linked murein units, tripeptide crosslinked tetrapeptide (A2pm->D-ala) (middle of chain) | cytosol | 3.4.17.13 | - | -
rxn08928: murein L,D-carboxypeptidase (murein5p5p) (periplasm) | H2O + two linked disacharide pentapeptide murein units (uncrosslinked, middle of chain) ⇌ Ala-Ala + two linked disacharide pentapeptide and tripeptide murein units (uncrosslinked, middle of chain) | cytosol | 3.4.17.13 | - | -
rxn08930: murein L,D-carboxypeptidase (murein5px3p) (periplasm) | H2O + two disacharide linked murein units, pentapeptide corsslinked tripeptide (A2pm->A2pm) (middle of chain) ⇌ Ala-Ala + two disacharide linked murein units, tripeptide crosslinked tripeptide (A2pm->A2pm) (middle of chain) | cytosol | 3.4.17.13 | - | -
rxn09010: 5'-nucleotidase (dIMP) | H2O + dIMP → Phosphate + H+ + Deoxyinosine | cytosol | 3.1.3.5 | - | -
rxn09016: Nucleoside triphosphate tripolyhydrolase | H2O + GTP → H+ + Guanosine + Triphosphate | cytosol | 3.1.5.1 | - | -
rxn09069: phosphoadenylyl-sulfate reductase (glutaredoxin) | 3-phosphoadenylylsulfate + glutaredoxin (reduced) → Adenosine 3-5-bisphosphate + Sulfite + glutaredoxin (oxidized) | cytosol | 1.8.4.8 | - | -
rxn00137: Adenosine 3',5'-bisphosphate 3'(2')-phosphohydrolase | H2O + Adenosine 3-5-bisphosphate → Phosphate + AMP + H+ | cytosol | 3.1.3.7 | - | -
rxn09341: UDP-N-acetyl-D-glucosamine pyrophosphohydrolase (periplasm) | H2O + UDP-N-acetylglucosamine → UMP + N-Acetyl-D-glucosamine1-phosphate | cytosol | 3.6.1.45 | - | -
rxn09348: UDPgalactose pyrophosphohydrolase | H2O + UDP-galactose → UMP + D-Galactose 1-phosphate | cytosol | 3.6.1.45 | - | -
rxn09355: UDP-D-glucuronate pyrophosphohydrolase (periplasm) | H2O + UDPglucuronate → UMP + D-Glucuronate 1-phosphate | cytosol | 3.6.1.45 | - | -
rxn09399: 1,4-alpha-glucan branching enzyme | Amylose ⇌ Glycogen | cytosol | 2.4.1.18 | - | -
rxn05740: cpd00155 phosphorylase | Phosphate + H+ + Glycogen ⇌ Glucose-1-phosphate + glycogen(n-1) | cytosol | 2.4.1.1 | - | -
rxn10363: glycogen phosphorylase | Phosphate + H+ + branching glycogen ⇌ Glucose-1-phosphate + glycogen(n-1)branch | cytosol | 2.4.1.1 | - | -
rxn09398: glycogen synthase (UDPGlc) | UDP-glucose + glycogen(n-1) ⇌ UDP + Glycogen | cytosol | 2.4.1.11 | - | -
rxn08605: 1,4-alpha-glucan branching enzyme (glycogen -> bglycogen) | Glycogen ⇌ branching glycogen | cytosol | 2.4.1.18 | - | -
rxn09412: glutamate-5-semialdehyde dehydrogenase | NADH + L-Glutamyl 5-phosphate ⇌ NAD + Phosphate + L-Glutamate5-semialdehyde | cytosol | 1.2.1.41 | - | -
rxn09445: fatty-acid--CoA ligase (n-C26:0), peroxisomal | ATP + CoA + H+ + hexacosanoate → PPi + AMP + Hexacosanoyl-CoA | cytosol | 6.2.1.3 | - | -
rxn09446: fatty-acid--CoA ligase (n-C24:0), peroxisomal | ATP + CoA + H+ + tetracosanoate → PPi + AMP + Lignoceroyl-CoA | cytosol | 6.2.1.3 | - | -
rxn09454: fatty-acyl-ACP hydrolase | H2O + Octadecynoyl-ACP → H+ + ACP + octadecynoate | cytosol | 3.1.2.14 | - | -
rxn09447: fatty-acid--CoA ligase (octadecynoate) | ATP + CoA + H+ + octadecynoate → PPi + AMP + Octadecynoyl-CoA | cytosol | 6.2.1.3 | - | -
rxn09473: 3-hydroxyacyl-CoA dehydratase (3-hydroxyhexacosyl-CoA), peroxisomal | H2O + trans-Hexacos-2-enoyl-CoA ⇌ (S)-3-Hydroxyhexacosyl-CoA | cytosol | 4.2.1.17 | - | -
rxn09633: 4-amino-5-hydroxymethyl-2-methylpyrimidine synthetase | AIR → Phosphate + Glycolaldehyde + Toxopyrimidine | cytosol | - | - | -
rxn09889: dihydroxy-acid dehydratase (2,3-dihydroxy-3-methylpentanoate) | 2,3-Dihydroxy-3-methylvalerate → H2O + (R)-2-Oxo-3-methylpentanoate | cytosol | 4.2.1.9 | - | -
rxn09952: alpha-amylase | Starch ⇌ Dextrin | cytosol | 3.2.1.1 | - | -
rxn09995: xylan 1,4-beta-xylosidase | H2O + 1,4-beta-D-Xylan ⇌ Xylose | cytosol | 3.2.1.37 | - | -
rxn10019: fatty-acid--CoA ligase (Iso-C16:1) | ATP + CoA + Fatty acid (Iso-C16:1) → PPi + AMP + Iso-C16:1 CoA | cytosol | 6.2.1.3 | - | -
rxn10020: fatty-acid--CoA ligase (anteiso-C17:1) | ATP + CoA + Fatty acid (Anteiso-C17:1) → PPi + AMP + Anteiso-C17:1 CoA | cytosol | 6.2.1.3 | - | -
rxn10021: fatty-acid--CoA ligase (Iso-C17:1) | ATP + CoA + Fatty acid (Iso-C17:1) → PPi + AMP + Iso-C17:1 CoA | cytosol | 6.2.1.3 | - | -
rxn10054: dCMP deaminase (CMP) | H2O + CMP + H+ → NH3 + UMP | cytosol | 3.5.4.12 | - | -
rxn10060: NAD kinase (dTTP) | NAD + TTP → NADP + dTDP | cytosol | 2.7.1.23 | - | -
rxn10107: Phosphatidylglycerol phosphate phosphatase (Ecoli) | H2O + Phosphatidylglycerophosphate → Phosphate + H+ + Phospatidylglycerol (Ecoli) | cytosol | 3.1.3.27 | - | -
rxn10192: CDP-glycerol:poly(glycerophosphate) glycerophosphotransferase | 45 CDPglycerol + N-Acetyl-beta-D-mannosaminyl-1,4-N-acetyl-D- glucosaminyldiphosphoundecaprenol → 45 CMP + Prenol-45n teichoic acid | cytosol | 2.7.8.12 | - | -
rxn10194: Teichoic acid (unsubstituted) export | Prenol-45n teichoic acid + Peptidoglycan polymer (n-1 subunits) → Undecaprenylphosphate + glycerol teichoic acid (n=45), linked, unsubstituted | cytosol | 3.6.3.40 | - | -
rxn10196: Teichoic acid (D-alanine substituted) export | Prenol-45n teichoic acid-alanine substituted + Peptidoglycan polymer (n-1 subunits) → Undecaprenylphosphate + glycerol teichoic acid (n=45), linked, D-ala substituted | cytosol | 3.6.3.40 | - | -
rxn10202: palmitoyl-glycerol-3-phosphate O-acyltransferase | Glycerol-3-phosphate + Palmitoyl-CoA → CoA + 1-hexadecanoyl-sn-glycerol 3-phosphate | cytosol | 2.3.1.15 | - | -
rxn10203: myristoyl-glycerol-3-phosphate O-acyltransferase | Glycerol-3-phosphate + Myristoyl-CoA → CoA + 1-tetradecanoyl-sn-glycerol 3-phosphate | cytosol | 2.3.1.15 | - | -
rxn10289: palmitoyl-lipoteichoic acid synthesis (n=24), linked, unsubstituted | 24 CDPglycerol + Diglucosyl-1,2 dipalmitoylglycerol → 24 CMP + Palmitoyllipoteichoic acid (n=24), linked, unsubstituted | cytosol | 2.7.8.12 | - | -
rxn10290: myristoyl-lipoteichoic acid synthesis (n=24), linked, unsubstituted | 24 CDPglycerol + Diglucosyl-1,2 dimyristoylglycerol → 24 CMP + Myristoyllipoteichoic acid (n=24), linked, unsubstituted | cytosol | 2.7.8.12 | - | -
rxn10291: stearoyl-lipoteichoic acid synthesis (n=24), linked, unsubstituted | 24 CDPglycerol + Diglucosyl-1,2 distearoylglycerol → 24 CMP + Stearoyllipoteichoic acid (n=24), linked, unsubstituted | cytosol | 2.7.8.12 | - | -
rxn10292: isoheptadecanoyl-lipoteichoic acid synthesis (n=24), linked, unsubstituted | 24 CDPglycerol + Diglucosyl-1,2 diisoheptadecanoylglycerol → 24 CMP + Isoheptadecanoyllipoteichoic acid (n=24), linked, unsubstituted | cytosol | 2.7.8.12 | - | -
rxn10293: anteisoheptadecanoyl-lipoteichoic acid synthesis (n=24), linked, unsubstituted | 24 CDPglycerol + Diglucosyl-1,2 dianteisoheptadecanoylglycerol → 24 CMP + Anteisoheptadecanoyllipoteichoic acid (n=24), linked, unsubstituted | cytosol | 2.7.8.12 | - | -
rxn10294: isotetradecanoyl-lipoteichoic acid synthesis (n=24), linked, unsubstituted | 24 CDPglycerol + Diglucosyl-1,2 diisotetradecanoylglycerol → 24 CMP + Isotetradecanoyllipoteichoic acid (n=24), linked, unsubstituted | cytosol | 2.7.8.12 | - | -
rxn10295: isopentadecanoyl-lipoteichoic acid synthesis (n=24), linked, unsubstituted | 24 CDPglycerol + Diglucosyl-1,2 diisopentadecanoylglycerol → 24 CMP + Isopentadecanoyllipoteichoic acid (n=24), linked, unsubstituted | cytosol | 2.7.8.12 | - | -
rxn10296: anteisopentadecanoyl-lipoteichoic acid synthesis (n=24), linked, unsubstituted | 24 CDPglycerol + Diglucosyl-1,2 dianteisopentadecanoylglycerol → 24 CMP + Anteisopentadecanoyllipoteichoic acid (n=24), linked, unsubstituted | cytosol | 2.7.8.12 | - | -
rxn10297: isohexadecanoyl-lipoteichoic acid synthesis (n=24), linked, unsubstituted | 24 CDPglycerol + Diglucosyl-1,2 diisohexadecanoylglycerol → 24 CMP + Isohexadecanoyllipoteichoic acid (n=24), linked, unsubstituted | cytosol | 2.7.8.12 | - | -
rxn10404: fatty-acid--CoA ligase (Iso-C14:0) | ATP + CoA + H+ + fa1 → PPi + AMP + Iso-C14:0 CoA | cytosol | 6.2.1.3 | - | -
rxn10405: fatty-acid--CoA ligase (anteiso-C15:0) | ATP + CoA + H+ + fa4 → PPi + AMP + Anteiso-C15:0 CoA | cytosol | 6.2.1.3 | - | -
rxn10406: fatty-acid--CoA ligase (Iso-C15:0) | ATP + CoA + H+ + fa3 → PPi + AMP + Iso-C15:0 CoA | cytosol | 6.2.1.3 | - | -
rxn10407: fatty-acid--CoA ligase (Iso-C16:0) | ATP + CoA + H+ + fa6 → PPi + AMP + Iso-C16:0 CoA | cytosol | 6.2.1.3 | - | -
rxn10408: fatty-acid--CoA ligase (anteiso-C17:0) | ATP + CoA + H+ + fa12 → PPi + AMP + Anteiso-C17:0 CoA | cytosol | 6.2.1.3 | - | -
rxn10409: fatty-acid--CoA ligase (Iso-C17:0) | ATP + CoA + H+ + fa11 → PPi + AMP + Iso-C17:0 CoA | cytosol | 6.2.1.3 | - | -
rxn11548: S-Adenosyl-L-methionine:tRNA (guanine-N1-)-methyltransferase | S-Adenosyl-L-methionine + tRNA guanine → S-Adenosyl-homocysteine + H+ + tRNA containing N1-methylguanine | cytosol | 2.1.1.31 | - | -
rxn11550: S-Adenosyl-L-methionine:tRNA (guanine-N7-)-methyltransferase | S-Adenosyl-L-methionine + tRNA guanine → S-Adenosyl-homocysteine + tRNA containing N7-methylguanine | cytosol | 2.1.1.33 | - | -
rxn12218: ferrochelatase | Fe2+ + Protoporphyrin ⇌ Heme + 2 H+ | cytosol | - | - | -
rxn12778: adenine phosphoribosyltransferase | PPi + AICAR ⇌ PRPP + C04051 | cytosol | 2.4.2.7 | - | -
rxn13420: 3-Hydroxybutyryl-CoA-hydratase | H2O + Crotonyl-CoA ⇌ 3-Hydroxybutyryl-CoA | cytosol | - | - | -
rxn13421: 3-Hydroxybutyryl-CoA-reductase | NAD + 3-Hydroxybutyryl-CoA ⇌ NADH + H+ + Acetoacetyl-CoA | cytosol | - | - | -
rxn13936: Peptidoglycan subunit synthesis | 2 Undecaprenyl-diphospho-N-acetylmuramoyl--N-acetylglucosamine-L-ala-D-glu-meso-2-6-diaminopimeloyl-D-ala-D-ala → 2 H+ + 2 Bactoprenyl diphosphate + two linked disacharide pentapeptide murein units (uncrosslinked, middle of chain) | cytosol | - | - | -
rxn14132: [enzyme]-S-sulfanylcysteine:tRNA-uridine sulfurtransferase(ATP-hydrolysing) | ATP + tRNA uridine + C15812 ⇌ PPi + AMP + C15811 + tRNA containing s2U | cytosol | 2.8.1.4 | - | -
rxn03371: AMP,sulfite:(acceptor) oxidoreductase | AMP + Cytochrome c3+ + Selenite → 2 H+ + Cytochrome c2+ + Adenylylselenate | cytosol | 1.8.99.2 | - | -
rxn13994: AMP,sulfite:(acceptor) oxidoreductase | 2 Cytochrome c2+ + Adenylylselenate → AMP + 2 Cytochrome c3+ + Selenite | cytosol | 1.8.99.2 | - | -
rxn07199: thiol-containing-reductant:hydroperoxide oxidoreductase | 2 RSH + ROOH ⇌ H2O + ROH + R-S-S-R | cytosol | 1.11.1.15 | - | -
rxn12013: thiol-containing-reductant:hydroperoxide oxidoreductase | H2O + Alcohol + R-S-S-R → 2 RSH + ROOH | cytosol | 1.11.1.15 | - | -